lipoprotein metabolism in peripheral tissues
Organism: Canis familiaris. WikiPathways WP5620.
This pathway was inferred from Homo sapiens pathway WP5620.gpml (WP5620_r20260205154200) with a 92.0% conversion rate.

This pathway incorporates different lipoprotein classes as well as their subclasses and components. It includes how these particles and their compositions transfer in peripheral tissues and the enzymes that are involved.

Steps of the pathway (the order is not curated; it follows the arrows of the diagram):
1. [Chylomicron & XXL VLDL] => [XL VLDL]
2. [XL VLDL] => [L VLDL]
3. [L VLDL] => [M VLDL]
4. [M VLDL] => [S VLDL]
5. [S VLDL] => [XS VLDL]
6. [XS VLDL] => [IDL]
7. [IDL] -> [L LDL]
8. [L LDL] -> [M LDL]
9. [M LDL] -> [S LDL]
10. Triglyceride => Triglyceride (catalysed by LPL, LIPC)
11. Triglyceride => Triglyceride (catalysed by LIPC, LPL)
12. Triglyceride => Triglyceride
13. Phospholipid => Phospholipid (catalysed by PLTP)
14. Triglyceride => Triglyceride (catalysed by CETP)
15. Cholesterol ester => Cholesterol ester (catalysed by CETP)
16. [S HDL] => [M HDL]
17. [M HDL] => [L HDL]
18. [L HDL] => [XL HDL]
19. Triglyceride => Triglyceride (catalysed by LIPC)
20. Free cholesterol => Cholesterol ester (catalysed by LCAT)

Also drawn, without a connecting line: Cholesterol ester; Phospholipid; Triglyceride

Gene products (9): APOB, APOE, APOC2, LCAT, LPL, APOA1, LIPC, APOC3, PLTP

Small molecules: Cholesterol ester, Triglyceride, Phospholipid, Free cholesterol, Phospholipids

Linked pathways: Chylomicron & XXL VLDL; XL VLDL; IDL; L VLDL; M VLDL; S VLDL; XS VLDL; L LDL; M LDL; S LDL; S HDL; M HDL; L HDL; XL HDL
Diagram labels: VLDL; LDL; HDL
Notes on components:
- Cholesterol ester: Cholesterol esters in chylomicrons and extremely large VLDL
- Triglyceride: Triglycerides in chylomicrons and extremely large VLDL
- [Chylomicron & XXL VLDL]: A large lipoprotein particle (diameter 75-1200 nm) composed of a central core of triglycerides and cholesterol surrounded by a protein-phospholipid coating. The proteins include one molecule of apolipoprotein B-48 and may include a variety of apolipoproteins, including APOAs, APOCs and APOE. Chylomicrons are found in blood or lymph and carry lipids from the intestines into other body tissues.
- Phospholipid: Phospholipids in chylomicrons and extremely large VLDL
- Free cholesterol: Free cholesterol in chylomicrons and extremely large VLDL
- Cholesterol ester: Cholesterol esters in very large VLDL
- Triglyceride: Triglycerides in very large VLDL
- Phospholipid: Phospholipids in very large VLDL
- Free cholesterol: Free cholesterol in very large VLDL
- [XL VLDL]: A triglyceride-rich lipoprotein particle that is typically composed of APOB100, APOE and APOCs and has a density of about 1.006 g/ml and a diameter of between 20-80 nm. It is found in blood and transports endogenous products (newly synthesized cholesterol and triglycerides) from the liver.
- Cholesterol ester: Cholesterol esters in IDL
- Triglyceride: Triglycerides in IDL
- Phospholipid: Phospholipids in IDL
- Free cholesterol: Free cholesterol in IDL
- [IDL]: A triglyceride-rich lipoprotein particle that typically contains APOB100, APOE and APOCs and has a density of 1.006-1.019 g/ml and a diameter of between 25-30 nm. IDL particles are found in blood and are formed by the delipidation of very-low-density lipoprotein particles (VLDL). IDL particles are removed from blood by the liver, following binding to the APOE receptor, or are converted to low-density lipoprotein (LDL).
- Cholesterol ester: Cholesterol esters in large VLDL
- Triglyceride: Triglycerides in large VLDL
- Phospholipid: Phospholipids in large VLDL
- Free cholesterol: Free cholesterol in large VLDL
- [L VLDL]: A triglyceride-rich lipoprotein particle that is typically composed of APOB100, APOE and APOCs and has a density of about 1.006 g/ml and a diameter of between 20-80 nm. It is found in blood and transports endogenous products (newly synthesized cholesterol and triglycerides) from the liver.
- Cholesterol ester: Cholesterol esters in mdeium VLDL
- Triglyceride: Triglycerides in medium VLDL
- Phospholipid: Phospholipids in medium VLDL
- Free cholesterol: Free cholesterol in medium VLDL
- Cholesterol ester: Cholesterol esters in small VLDL
- Triglyceride: Triglycerides in small VLDL
- Phospholipid: Phospholipids in small VLDL
- Free cholesterol: Free cholesterol in small VLDL
- [S VLDL]: A triglyceride-rich lipoprotein particle that is typically composed of APOB100, APOE and APOCs and has a density of about 1.006 g/ml and a diameter of between 20-80 nm. It is found in blood and transports endogenous products (newly synthesized cholesterol and triglycerides) from the liver.
- Cholesterol ester: Cholesterol esters in very small VLDL
- Triglyceride: Triglycerides in very small VLDL
- Phospholipid: Phospholipids in very small VLDL
- Free cholesterol: Free cholesterol in very small VLDL
- [XS VLDL]: A triglyceride-rich lipoprotein particle that is typically composed of APOB100, APOE and APOCs and has a density of about 1.006 g/ml and a diameter of between 20-80 nm. It is found in blood and transports endogenous products (newly synthesized cholesterol and triglycerides) from the liver.
- Cholesterol ester: Cholesterol esters in large LDL
- Triglyceride: Triglycerides in large LDL
- Phospholipid: Phospholipids in large LDL
- Free cholesterol: Free cholesterol in large LDL
- [L LDL]: A lipoprotein particle, rich in cholesterol esters and low in triglycerides that is typically composed of APOB100 and APOE and has a density of 1.02-1.06 g/ml and a diameter of between 20-25 nm. LDL particles are formed from VLDL particles (via IDL) by the loss of triglyceride and gain of cholesterol ester. They transport endogenous cholesterol (and to some extent triglycerides) from peripheral tissues back to the liver.
- Cholesterol ester: Cholesterol esters in medium LDL
- Triglyceride: Triglycerides in medium LDL
- Phospholipid: Phospholipids in medium LDL
- Free cholesterol: Free cholesterol in medium LDL
- [M LDL]: A lipoprotein particle, rich in cholesterol esters and low in triglycerides that is typically composed of APOB100 and APOE and has a density of 1.02-1.06 g/ml and a diameter of between 20-25 nm. LDL particles are formed from VLDL particles (via IDL) by the loss of triglyceride and gain of cholesterol ester. They transport endogenous cholesterol (and to some extent triglycerides) from peripheral tissues back to the liver.
- Cholesterol ester: Cholesterol esters in small LDL
- Triglyceride: Triglycerides in small LDL
- Phospholipid: Phospholipids in small LDL
- Free cholesterol: Free cholesterol in small LDL
- [S LDL]: A lipoprotein particle, rich in cholesterol esters and low in triglycerides that is typically composed of APOB100 and APOE and has a density of 1.02-1.06 g/ml and a diameter of between 20-25 nm. LDL particles are formed from VLDL particles (via IDL) by the loss of triglyceride and gain of cholesterol ester. They transport endogenous cholesterol (and to some extent triglycerides) from peripheral tissues back to the liver.
- Cholesterol ester: Cholesterol esters in small HDL
- Triglyceride: Triglycerides in small HDL
- Phospholipid: Phospholipids in small HDL
- Free cholesterol: Free cholesterol in very large HDL
- [S HDL]: A lipoprotein particle with a high density (typically 1.063-1.21 g/ml) and a diameter of 5-10 nm that contains APOAs and may contain APOCs and APOE; found in blood and carries lipids from body tissues to the liver as part of the reverse cholesterol transport process.
- Cholesterol ester: Cholesterol esters in medium HDL
- Triglyceride: Triglycerides in mediumHDL
- Phospholipid: Phospholipids in medium HDL
- Free cholesterol: Free cholesterol in medium HDL
- [M HDL]: A lipoprotein particle with a high density (typically 1.063-1.21 g/ml) and a diameter of 5-10 nm that contains APOAs and may contain APOCs and APOE; found in blood and carries lipids from body tissues to the liver as part of the reverse cholesterol transport process.
- Cholesterol ester: Cholesterol esters in large HDL
- Triglyceride: Triglycerides in large HDL
- Phospholipid: Phospholipids in large HDL
- Free cholesterol: Free cholesterol in large HDL
- [L HDL]: A lipoprotein particle with a high density (typically 1.063-1.21 g/ml) and a diameter of 5-10 nm that contains APOAs and may contain APOCs and APOE; found in blood and carries lipids from body tissues to the liver as part of the reverse cholesterol transport process.
- Cholesterol ester: Cholesterol esters in very large HDL
- Triglyceride: Triglycerides in very large HDL
- Phospholipid: Phospholipids in very large HDL
- [XL HDL]: A lipoprotein particle with a high density (typically 1.063-1.21 g/ml) and a diameter of 5-10 nm that contains APOAs and may contain APOCs and APOE; found in blood and carries lipids from body tissues to the liver as part of the reverse cholesterol transport process.
- APOB: Structure; receptor ligand
- APOE: Substrate for LDLr; chylomicron remnant receptor
- APOC2: Lipoprotein lipase activato
- LCAT: lecithin-cholesterol acyltransferase
- LPL: lipoprotein lipase
- CETP: cholesteryl ester transfer protein, plasma
- APOA1: apolipoprotein A-I
- LIPC: lipase, hepatic
- APOC3: Hepatic lipase inhibitor
- PLTP: phospholipid transfer protein
References:
- Nguyen P et al. (2008) Liver lipid metabolism. J Anim Physiol Anim Nutr (Berl). PMID 18477307